Organism: Ciona savignyi. Proteins placed by automatic annotation (unreviewed entries).

Sub-pathway: 5-amino-1-(5-phospho-D-ribosyl)imidazole from N(2)-formyl-N(1)-(5-phospho-D-ribosyl)glycinamide
Step 2 of 2: phosphoribosylformylglycinamidine cyclo-ligase (EC 6.3.3.1). Genes: ENSCSAVG00000009548.1 (H2ZF64)
  2-formamido-N(1)-(5-O-phospho-beta-D-ribosyl)acetamidine + ATP = 5-amino-1-(5-phospho-beta-D-ribosyl)imidazole + ADP + phosphate + H(+) [RHEA:23032]
Step 2 of 2: phosphoribosylformylglycinamidine cyclo-ligase (EC 6.3.3.1); phosphoribosylamine--glycine ligase (EC 6.3.4.13); phosphoribosylglycinamide formyltransferase 1 (EC 2.1.2.2). Genes: ENSCSAVG00000009548.1 (H2ZF66)
  2-formamido-N(1)-(5-O-phospho-beta-D-ribosyl)acetamidine + ATP = 5-amino-1-(5-phospho-beta-D-ribosyl)imidazole + ADP + phosphate + H(+) [RHEA:23032]
  5-phospho-beta-D-ribosylamine + glycine + ATP = N(1)-(5-phospho-beta-D-ribosyl)glycinamide + ADP + phosphate + H(+) [RHEA:17453]
  N(1)-(5-phospho-beta-D-ribosyl)glycinamide + (6R)-10-formyltetrahydrofolate = N(2)-formyl-N(1)-(5-phospho-beta-D-ribosyl)glycinamide + (6S)-5,6,7,8-tetrahydrofolate + H(+) [RHEA:15053]

Sub-pathway: 5-amino-1-(5-phospho-D-ribosyl)imidazole-4-carboxamide from 5-amino-1-(5-phospho-D-ribosyl)imidazole-4-carboxylate
Step 2 of 2: adenylosuccinate lyase (EC 4.3.2.2). Genes: ENSCSAVG00000007729.1 (H2Z6G1)
  (2S)-2-[5-amino-1-(5-phospho-beta-D-ribosyl)imidazole-4-carboxamido]succinate = 5-amino-1-(5-phospho-beta-D-ribosyl)imidazole-4-carboxamide + fumarate [RHEA:23920]
  N(6)-(1,2-dicarboxyethyl)-AMP = fumarate + AMP [RHEA:16853]

Sub-pathway: IMP from 5-formamido-1-(5-phospho-D-ribosyl)imidazole-4-carboxamide
Step 1 of 1: IMP cyclohydrolase (EC 3.5.4.10); phosphoribosylaminoimidazolecarboxamide formyltransferase (EC 2.1.2.3). Genes: ENSCSAVG00000007698.1 (H2Z6A1)
  IMP + H2O = 5-formamido-1-(5-phospho-D-ribosyl)imidazole-4-carboxamide [RHEA:18445]
  (6R)-10-formyltetrahydrofolate + 5-amino-1-(5-phospho-beta-D-ribosyl)imidazole-4-carboxamide = 5-formamido-1-(5-phospho-D-ribosyl)imidazole-4-carboxamide + (6S)-5,6,7,8-tetrahydrofolate [RHEA:22192]
  10-formyldihydrofolate + 5-amino-1-(5-phospho-beta-D-ribosyl)imidazole-4-carboxamide = 5-formamido-1-(5-phospho-D-ribosyl)imidazole-4-carboxamide + 7,8-dihydrofolate [RHEA:59144]

Not placed at a step:
Other members. Genes: ENSCSAVG00000005799.1 (H2YX05)

Pathway: IMP biosynthesis via de novo pathway (purine metabolism) in Ciona savignyi.
